EMBL GEMs Caldalkalibacillus thermarum TA2 A1: Butanoate metabolism
Organism: Caldalkalibacillus thermarum TA2 A1
4 reactions and 4 genes.
The model file names no subsystems; reactions are grouped by the subsystem or pathway that their identifiers have in BiGG, VMH, KEGG or MetaCyc, so a group may be only a fragment of its pathway.

1. R R  butanediol dehydrogenase (BTDD_RR), EC 1.1.1.4
   Nicotinamide adenine dinucleotide + R R 2 3 Butanediol <=> H+ + Nicotinamide adenine dinucleotide - reduced + R Acetoin  (cytosol)
   Genes: WP_083813871.1

2. Butyrate kinase (BUTKr), EC 2.7.2.7
   ATP + Butyrate (n-C4:0) => ADP + Butanoyl phosphate  (cytosol)
   Genes: WP_007503769.1

3. Phosphate butyryltransferase (PBUTT), EC 2.3.1.19
   Butanoyl-CoA + Phosphate <=> Coenzyme A + Butanoyl phosphate  (cytosol)
   Genes: WP_007503771.1

4. HCO3 equilibration reaction (HCO3E), EC 4.2.1.1
   CO2 + H2O <=> H+ + Bicarbonate  (cytosol)
   Genes: WP_007505447.1 (can also be spontaneous)

Genes: WP_083813871.1, WP_007503769.1, WP_007505447.1, WP_007503771.1